Carbohydrate-active enzymes of one genome, by CAZy family (locus or protein name [GenBank protein]).
Glycoside Hydrolases (GH) in 25 proteins; GlycosylTransferases (GT) in 27 proteins; Carbohydrate Esterases (CE) in 2 proteins; Auxiliary Activitys (AA) in 1 proteins; Carbohydrate-Binding Modules (CBM) in 3 proteins

GH1
  RYX28_01465 (AscB) [XVH49281.1]
GH3
  RYX28_19475 [XVH48886.1]
  RYX28_08595 (NagZ) [XVH50618.1]
GH4
  RYX28_15465 [XVH48145.1]
GH23
  RYX28_03280 (SltY) [XVH49626.1]
  RYX28_11835 [XVH47481.1]
  RYX28_04280 (MltC) [XVH49818.1]
  RYX28_07155 (MltF) [XVH50356.1]
GH23+CBM50+CBM50
  RYX28_03880 (MltD) [XVH49742.1]
GH24
  RYX28_19615 [XVH48911.1]
  RYX28_12085 [XVH47527.1]
  RYX28_08865 [XVH50666.1]
GH32
  RYX28_05030 [XVH49955.1]
GH38
  RYX28_14790 [XVH48032.1]
GH73
  RYX28_13155 (FlgJ) [XVH47727.1]
GH102
  RYX28_15685 (MltA) [XVH48188.1]
GH103
  RYX28_10735 [XVH47272.1]
GHnc
  RYX28_25020 [XVH51898.1]
  RYX28_23720 [XVH51733.1]
  RYX28_24555 [XVH51876.1]
  RYX28_22360 [XVH51406.1]
  RYX28_24890 [XVH51927.1]
  RYX28_20850 [XVH51258.1]
  RYX28_02080 [XVH49398.1]
  RYX28_23430 [XVH51518.1]
GT2
  RYX28_11745 (ArnC) [XVH47465.1]
  RYX28_19780 [XVH48944.1]
  RYX28_19750 [XVH48938.1]
  RYX28_03035 [XVH49580.1]
GT4
  RYX28_19930 [XVH48970.1]
  RYX28_19760 [XVH48940.1]
  RYX28_19905 [XVH48965.1]
GT8
  RYX28_19920 (WaaO) [XVH48968.1]
  RYX28_19910 [XVH48966.1]
GT9
  RYX28_19870 (RfaF) [XVH48960.1]
  RYX28_19935 (RfaQ) [XVH48971.1]
  RYX28_19875 (RfaC) [XVH50972.1]
GT19
  RYX28_15525 (LpxB) [XVH48157.1]
GT26
  RYX28_18825 (WecG) [XVH48773.1]
GT28
  RYX28_06260 (MurG) [XVH50188.1]
GT30
  RYX28_19890 (WaaA) [XVH48963.1]
GT51
  RYX28_16465 (MtgA) [XVH48329.1]
  RYX28_07410 (PbpC) [XVH50406.1]
  RYX28_00420 (MrcA) [XVH49088.1]
  RYX28_05190 (MrcB) [XVH49985.1]
GT56
  RYX28_18835 [XVH48775.1]
GT83
  RYX28_02130 (ArnT) [XVH49408.1]
  RYX28_11730 (ArnT) [XVH47462.1]
GT119
  RYX28_15260 (MrdB) [XVH48112.1]
  RYX28_06255 (FtsW) [XVH50187.1]
GT120
  RYX28_18830 (WzyE) [XVH48774.1]
GT121
  RYX28_19915 (RfaL) [XVH48967.1]
CE9
  RYX28_15085 (NagA) [XVH48087.1]
CE11
  RYX28_06290 (LpxC) [XVH50194.1]
AA10
  RYX28_10140 [XVH47164.1]
CBM50
  RYX28_10870 (MepM) [XVH47299.1]
  RYX28_04790 (NlpD) [XVH49908.1]

Name of this entry: Providencia rettgeri A275.